Organism: Oryza sativa ssp. japonica
Source: MapMan bin assignment (PLAZA 5.0)

Genes assigned to this bin (2):
- LOC4342872 (phospholipase D delta)
- LOC4347745 (phospholipase D delta)

MapMan bin: Lipid metabolism > lipid degradation > phospholipase activities > phospholipase D activities > phospholipase D (PLD-delta)
Identifier: 5.7.2.4.3
Parent bin: Lipid metabolism > lipid degradation > phospholipase activities > phospholipase D activities
